Proteasome - Actinosynnema pretiosum
KEGG pathway apre03050
Organism: Actinosynnema pretiosum (Prokaryotes > Bacteria > Actinomycetota > Actinosynnema)
Genes are placed on KEGG's reference pathway by orthology. The organism may not use every step.
Class: Genetic Information Processing > Folding, sorting and degradation

The proteasome is a protein-destroying apparatus involved in many essential cellular functions, such as regulation of cell cycle, cell differentiation, signal transduction pathways, antigen processing for appropriate immune responses, stress signaling, inflammatory responses, and apoptosis. It is capable of degrading a variety of cellular proteins in a rapid and timely fashion and most substrate proteins are modified by ubiquitin before their degradation by the proteasome. The proteasome is a large protein complex consisting of a proteolytic core called the 20S particle and ancillary factors that regulate its activity in various ways. The most common form is the 26S proteasome containing one 20S core particle and two 19S regulatory particles that enable the proteasome to degrade ubiquitinated proteins by an ATP-dependent mechanism. Another form is the immunoproteasome containing two 11S regulatory particles, PA28 alpha and PA28 beta, which are induced by interferon gamma under the conditions of intensified immune response. Other regulatory particles include PA28 gamma and PA200. Although PA28 gamma also belongs to a family of activators of the 20S proteasome, it is localized within the nucleus and forms a homoheptamer. PA28 gamma has been implicated in the regulation of cell cycle progression and apoptosis. PA200 has been identified as a large nuclear protein that stimulates proteasomal hydrolysis of peptides.

## Genes
* arc (CNX65_11355): proteasome ATPase [K13527]
* prcA (CNX65_11410): proteasome subunit alpha [K03432; EC 3.4.25.1]
* prcB (CNX65_11405): proteasome subunit beta [K03433; EC 3.4.25.1]
